# Protein homeostasis > autophagy > phagophore expansion > membrane shuttling > ATG9-2-18 membrane-recruiting complex > component ATG18

Organism: Prasinoderma coloniale
Source: MapMan bin assignment (PLAZA 5.0)

Genes assigned to this bin (1):
- PRCOL_00000043

Identifier: 19.3.3.5.1.3
Parent bin: Protein homeostasis > autophagy > phagophore expansion > membrane shuttling > ATG9-2-18 membrane-recruiting complex
